L-threonine biosynthesis in Panicum miliaceum

Class: Amino-acid biosynthesis. Proteins placed by automatic annotation (unreviewed entries).

Sub-pathway: L-threonine from L-aspartate
Step 1 of 5: aspartate kinase (EC 2.7.2.4). Genes: C2845_PM04G08210 (A0A3L6QSD7), C2845_PM02G41510 (A0A3L6SES7), C2845_PM07G33540 (A0A3L6SR69), C2845_PM03G25750 (A0A3L6TBI9), C2845_PM01G48880 (A0A3L6TGM5)
  L-aspartate + ATP = 4-phospho-L-aspartate + ADP [RHEA:23776]
Step 1 of 5: aspartate kinase (EC 2.7.2.4); homoserine dehydrogenase (EC 1.1.1.3). Genes: C2845_PM04G16310 (A0A3L6QQ43), C2845_PM03G30710 (A0A3L6TDS4)
  L-aspartate + ATP = 4-phospho-L-aspartate + ADP [RHEA:23776]
  L-homoserine + NAD(+) = L-aspartate 4-semialdehyde + NADH + H(+) [RHEA:15757]
  L-homoserine + NADP(+) = L-aspartate 4-semialdehyde + NADPH + H(+) [RHEA:15761]
Step 2 of 5: aspartate-semialdehyde dehydrogenase (EC 1.2.1.11). Genes: C2845_PM01G27490 (A0A3L6TLQ9)
  L-aspartate 4-semialdehyde + phosphate + NADP(+) = 4-phospho-L-aspartate + NADPH + H(+) [RHEA:24284]
Step 3 of 5: homoserine dehydrogenase (EC 1.1.1.3). Genes: C2845_PM17G00750 (A0A3L6PZE1), C2845_PM05G06720 (A0A3L6SWM5)
  L-homoserine + NADP(+) = L-aspartate 4-semialdehyde + NADPH + H(+) [RHEA:15761]
Step 4 of 5: homoserine kinase (EC 2.7.1.39). Genes: C2845_PM12G31850 (A0A3L6QCJ1)
  L-homoserine + ATP = O-phospho-L-homoserine + ADP + H(+) [RHEA:13985]
Step 5 of 5: threonine synthase (EC 4.2.3.1). Genes: C2845_PM08G22660 (A0A3L6QXS9), C2845_PM06G01240 (A0A3L6R8U7), C2845_PM07G19600 (A0A3L6SMU3), C2845_PM05G30470 (A0A3L6T0Q1)
  O-phospho-L-homoserine + H2O = L-threonine + phosphate [RHEA:10840]

Not placed at a step:
Other members. Genes: C2845_PM11G04040 (A0A3L6RV72), C2845_PM02G05960 (A0A3L6SFL9)
